Phosphatidylglycerol biosynthesis in Shouchella clausii KSM-K16

Class: Phospholipid metabolism. Proteins placed by automatic annotation (unreviewed entries).

Sub-pathway: phosphatidylglycerol from CDP-diacylglycerol
Step 1 of 2: CDP-diacylglycerol--glycerol-3-phosphate 1-phosphatidyltransferase (EC 2.7.8.5). Genes: pgsA (ABC2202, Q5WFW8)
  a CDP-1,2-diacyl-sn-glycerol + sn-glycerol 3-phosphate = a 1,2-diacyl-sn-glycero-3-phospho-(1'-sn-glycero-3'-phosphate) + CMP + H(+) [RHEA:12593]
